Organism: Zostera marina
Source: MapMan bin assignment (PLAZA 5.0)

Genes assigned to this bin (1):
- Zosma06g09460

MapMan bin: Vesicle trafficking > exocytic trafficking > Exocyst complex > component SEC8
Identifier: 22.5.1.5
Parent bin: Vesicle trafficking > exocytic trafficking > Exocyst complex
